Galactose metabolism - Metabacillus elymi
KEGG pathway meku00052
Organism: Metabacillus elymi (Prokaryotes > Bacteria > Bacilli > Metabacillus)
Derived from the reference map by orthology, which does not show that the pathway is active here.
Class: Metabolism > Carbohydrate metabolism

Galactose degradation, Leloir pathway, galactose => alpha-D-glucose-1P (module M00632, complete in this genome)
Step 1: D-Galactose <=> alpha-D-Galactose (R10619, EC 5.1.3.3). Catalysed by aldose 1-epimerase: HUW50_25330.
Step 2: alpha-D-Galactose => alpha-D-Galactose 1-phosphate. ATP + alpha-D-Galactose <=> ADP + alpha-D-Galactose 1-phosphate (R01092, EC 2.7.1.6). Catalysed by galactokinase: HUW50_08410.
Step 3: alpha-D-Galactose 1-phosphate + UDP-glucose <=> UDP-alpha-D-galactose + D-Glucose 1-phosphate. UDP-glucose + alpha-D-Galactose 1-phosphate <=> D-Glucose 1-phosphate + UDP-alpha-D-galactose (R00955, EC 2.7.7.12). Catalysed by UDPglucose--hexose-1-phosphate uridylyltransferase: galT (HUW50_08400).
Step 4: UDP-alpha-D-galactose <=> UDP-glucose. UDP-glucose <=> UDP-alpha-D-galactose (R00291, EC 5.1.3.2). Catalysed by UDP-glucose 4-epimerase: galE (HUW50_00630), HUW50_06625, galE (HUW50_07535), galE (HUW50_08405).

Further reactions
- D-Galactonate => 2-Dehydro-3-deoxy-D-galactonate. D-Galactonate <=> 2-Dehydro-3-deoxy-D-galactonate + H2O (R03033, EC 4.2.1.6). Catalysed by galactonate dehydratase: dgoD (HUW50_17435).
- D-Tagatose 6-phosphate <=> D-Tagatose 1,6-bisphosphate. D-Tagatose 6-phosphate + ATP <=> D-Tagatose 1,6-bisphosphate + ADP (R03236, EC 2.7.1.11). Catalysed by 6-phosphofructokinase 1: pfkA (HUW50_02205), HUW50_05165, pfkA (HUW50_18285).
- D-Tagatose 6-phosphate <=> D-Tagatose 1,6-bisphosphate. CTP + D-Tagatose 6-phosphate <=> CDP + D-Tagatose 1,6-bisphosphate (R03237, EC 2.7.1.11). Catalysed by 6-phosphofructokinase 1: pfkA, HUW50_05165.
- D-Tagatose 6-phosphate <=> D-Tagatose 1,6-bisphosphate. UTP + D-Tagatose 6-phosphate <=> UDP + D-Tagatose 1,6-bisphosphate (R03238, EC 2.7.1.11). Catalysed by 6-phosphofructokinase 1: pfkA, HUW50_05165.
- D-Tagatose 6-phosphate <=> D-Tagatose 1,6-bisphosphate. ITP + D-Tagatose 6-phosphate <=> IDP + D-Tagatose 1,6-bisphosphate (R03239, EC 2.7.1.11). Catalysed by 6-phosphofructokinase 1: pfkA, HUW50_05165.
- D-Galactose <=> D-Tagatose (R13545, EC 5.3.1.4). Catalysed by L-arabinose isomerase: araA (HUW50_17660).
- Lactose => alpha-D-Glucose + D-Galactose. Lactose + H2O <=> alpha-D-Glucose + D-Galactose (R01678, EC 3.2.1.23). Catalysed by beta-galactosidase: HUW50_11220, HUW50_11240, HUW50_15305, HUW50_16155, HUW50_20895, HUW50_25255.
- alpha-D-Glucose <=> alpha-D-Glucose 6-phosphate. ATP + alpha-D-Glucose <=> ADP + alpha-D-Glucose 6-phosphate (R01786, EC 2.7.1.2). Catalysed by glucokinase: HUW50_00875, HUW50_07645.
- Galactan => D-Galactose. Galactan + H2O <=> D-Galactose + Galactan (R01105, EC 3.2.1.23). Catalysed by beta-galactosidase: HUW50_11220, HUW50_11240, HUW50_15305, HUW50_16155, HUW50_20895, HUW50_25255; beta-galactosidase: HUW50_05550, HUW50_06410, HUW50_16925.
- alpha-D-Galactosyl-(1->3)-1D-myo-inositol <=> D-Galactose + myo-Inositol. alpha-D-Galactosyl-(1->3)-1D-myo-inositol + H2O <=> myo-Inositol + D-Galactose (R01194, EC 3.2.1.22). Catalysed by alpha-galactosidase: HUW50_07020, HUW50_17300; alpha-galactosidase: HUW50_00215, HUW50_14730, HUW50_15310.
- Raffinose => Sucrose. Raffinose + H2O <=> D-Galactose + Sucrose (R01103, EC 3.2.1.22). Catalysed by alpha-galactosidase: HUW50_07020, HUW50_17300; alpha-galactosidase: HUW50_00215, HUW50_14730, HUW50_15310.
- Sucrose => D-Glucose + D-Fructose. Sucrose + H2O <=> D-Fructose + D-Glucose (R00801, EC 3.2.1.10, 3.2.1.20, 3.2.1.26). Catalysed by oligo-1,6-glucosidase: HUW50_17945, HUW50_17950; alpha-glucosidase: HUW50_07075, HUW50_15760, HUW50_15810, HUW50_15815, HUW50_15935; beta-fructofuranosidase: HUW50_05830, HUW50_15535, HUW50_15770.
- Raffinose => Melibiose. Raffinose + H2O <=> Melibiose + D-Fructose (R02410, EC 3.2.1.26). Catalysed by beta-fructofuranosidase: HUW50_05830, HUW50_15535, HUW50_15770.
- Melibiose => D-Galactose + D-Glucose. Melibiose + H2O <=> D-Galactose + D-Glucose (R01101, EC 3.2.1.22). Catalysed by alpha-galactosidase: HUW50_07020, HUW50_17300; alpha-galactosidase: HUW50_00215, HUW50_14730, HUW50_15310.
- Stachyose => D-Galactose + Raffinose. Stachyose + H2O <=> Raffinose + D-Galactose (R03634, EC 3.2.1.22). Catalysed by alpha-galactosidase: HUW50_07020, HUW50_17300; alpha-galactosidase: HUW50_00215, HUW50_14730, HUW50_15310.
- Stachyose => D-Gal alpha 1->6D-Gal alpha 1->6D-Glucose. Stachyose + H2O <=> D-Gal alpha 1->6D-Gal alpha 1->6D-Glucose + D-Fructose (R03635, EC 3.2.1.26). Catalysed by beta-fructofuranosidase: HUW50_05830, HUW50_15535, HUW50_15770.
- D-Gal alpha 1->6D-Gal alpha 1->6D-Glucose => Melibiose + D-Galactose. D-Gal alpha 1->6D-Gal alpha 1->6D-Glucose + H2O <=> D-Galactose + Melibiose (R05549, EC 3.2.1.22). Catalysed by alpha-galactosidase: HUW50_07020, HUW50_17300; alpha-galactosidase: HUW50_00215, HUW50_14730, HUW50_15310.
- D-Glucose 1-phosphate <=> UDP-glucose. UTP + D-Glucose 1-phosphate <=> Diphosphate + UDP-glucose (R00289, EC 2.7.7.9). Catalysed by UTP--glucose-1-phosphate uridylyltransferase: galU (HUW50_00740), galU (HUW50_06680), galU (HUW50_07425), galU (HUW50_07590).
- D-Glucose 1-phosphate <=> alpha-D-Glucose 6-phosphate (R00959, EC 5.4.2.2). Catalysed by phosphoglucomutase: HUW50_12395, HUW50_13995.
- 3-beta-D-Galactosyl-sn-glycerol <=> Glycerol + D-Galactose. 3-beta-D-Galactosyl-sn-glycerol + H2O <=> D-Galactose + Glycerol (R01104, EC 3.2.1.22). Catalysed by alpha-galactosidase: HUW50_07020, HUW50_17300; alpha-galactosidase: HUW50_00215, HUW50_14730, HUW50_15310.
- Epimelibiose <=> D-Mannose + D-Galactose. Epimelibiose + H2O <=> D-Mannose + D-Galactose (R01329, EC 3.2.1.22). Catalysed by alpha-galactosidase: HUW50_07020, HUW50_17300; alpha-galactosidase: HUW50_00215, HUW50_14730, HUW50_15310.
- Melibiitol <=> D-Sorbitol + D-Galactose. Melibiitol + H2O <=> D-Sorbitol + D-Galactose (R02926, EC 3.2.1.22). Catalysed by alpha-galactosidase: HUW50_07020, HUW50_17300; alpha-galactosidase: HUW50_00215, HUW50_14730, HUW50_15310.

Modules complete in this genome
- Galactose degradation, Leloir pathway, galactose => alpha-D-glucose-1P (M00632)
- UDP-Gal biosynthesis, Gal => UDP-Gal (M00554)
